Galactose metabolism in Acinetobacter tandoii DSM 14970 = CIP 107469

Class: Carbohydrate metabolism. Proteins placed by automatic annotation (unreviewed entries).

Member: UDP-glucose 4-epimerase (EC 5.1.3.2). Genes: I593_02881 (R9ASU1), I593_00509 (R9B8J3)
  UDP-alpha-D-glucose = UDP-alpha-D-galactose [RHEA:22168]
